Organism: Chryseobacterium takakiae. Proteins placed by automatic annotation (unreviewed entries).

Member: UDP-3-O-(3-hydroxymyristoyl)glucosamine N-acyltransferase (EC 2.3.1.191). Genes: lpxD (SAMN05444408_109138, A0A1M4Z7Z7)
  a UDP-3-O-[(3R)-3-hydroxyacyl]-alpha-D-glucosamine + a (3R)-hydroxyacyl-[ACP] = a UDP-2-N,3-O-bis[(3R)-3-hydroxyacyl]-alpha-D-glucosamine + holo-[ACP] + H(+) [RHEA:53836]

Pathway: LPS lipid A biosynthesis (bacterial outer membrane biogenesis) in Chryseobacterium takakiae.
